A KEGG organism pathway
Organism: Metapseudomonas furukawaii (Prokaryotes > Bacteria > other Gammaproteobacteria > Metapseudomonas)
Genes are placed on KEGG's reference pathway by orthology. The organism may not use every step.

Reaction sequence 1
1) D-Glucose 1-phosphate => dTDP-glucose. dTTP + D-Glucose 1-phosphate <=> Diphosphate + dTDP-glucose (R02328, EC 2.7.7.24). Catalysed by glucose-1-phosphate thymidylyltransferase: KF707C_17300, KF707C_53990.
2) dTDP-glucose => dTDP-4-oxo-6-deoxy-D-glucose. dTDP-glucose <=> dTDP-4-oxo-6-deoxy-D-glucose + H2O (R06513, EC 4.2.1.46). Catalysed by dTDP-glucose 4,6-dehydratase: KF707C_17290, KF707C_53980.
3) dTDP-4-oxo-6-deoxy-D-glucose <=> dTDP-4-dehydro-beta-L-rhamnose (R06514, EC 5.1.3.13). Catalysed by dTDP-4-dehydrorhamnose 3,5-epimerase: KF707C_54000.
4) dTDP-4-dehydro-beta-L-rhamnose => dTDP-L-rhamnose. dTDP-L-rhamnose + NADP+ <=> dTDP-4-dehydro-beta-L-rhamnose + NADPH + H+ (R02777, EC 1.1.1.133). Catalysed by dTDP-4-dehydrorhamnose reductase: KF707C_54010, KF707C_6290.

Further reactions
- D-Glucose 1-phosphate <=> D-Glucose 6-phosphate (R08639, EC 5.4.2.2). Catalysed by phosphomannomutase / phosphoglucomutase: KF707C_55690.
- 1D-myo-Inositol 3-phosphate => myo-Inositol. 1D-myo-Inositol 3-phosphate + H2O <=> myo-Inositol + Orthophosphate (R01187, EC 3.1.3.25). Catalysed by myo-inositol-1(or 4)-monophosphatase: KF707C_10550.
- D-Glucose => D-Glucose 6-phosphate. ATP + D-Glucose <=> ADP + D-Glucose 6-phosphate (R00299, EC 2.7.1.2). Catalysed by glucokinase: KF707C_41860.

This pathway is Streptomycin biosynthesis - Metapseudomonas furukawaii.
KEGG pathway pfuw00521
Class: Metabolism > Biosynthesis of other secondary metabolites

Modules complete in this genome
- dTDP-L-Rha biosynthesis, Glc-1P => dTDP-L-Rha (M00793)
